Target: TAGLN2
Organism: Homo sapiens
Evidence: text mining, prediction, high-throughput screens or automatic expansion of pathway diagrams; not curated as such by hand
Identifier: P37802
Protein name: Transgelin-2

Text-mined or predicted regulation:
Transcription factors without a cited paper, each regulates transcription of TAGLN2: BHLHE22, FOXJ2, HMGN3, SREBF1, ZBED1, ZHX1, ZNF318 [ReMap, DoRothEA confidence D]; E2F4, EGR1, ESR1, FOXA1, GATA2, GATA3, HNF4A, STAT1, TAL1, ZNF263 [PAZAR, DoRothEA confidence D]; FOS [JASPAR, PAZAR, DoRothEA confidence C]; NFKB1, NFKB2, RARA, RELB [ARACNe-GTEx, ReMap, DoRothEA confidence C]; TCF4, TFAP2A [ENCODE-proximal]; TFAP2C [ENCODE-proximal, PAZAR, DoRothEA confidence D]
Phosphorylation at Tyr8 by WEE1 [PhosphoNetworks]
Phosphorylation at Ser145 by TAGLN2 [Sparser; PMID 30041673]
Phosphorylation at Tyr192 by WEE1 [PhosphoNetworks]